# Nicotinate and nicotinamide metabolism - Flagellimonas cixiensis
KEGG pathway fcx00760
Organism: Flagellimonas cixiensis (Prokaryotes > Bacteria > Bacteroidota > Flagellimonas)
Genes are placed on KEGG's reference pathway by orthology. The organism may not use every step.
Only part of this genome's gene assignments is listed here.
Class: Metabolism > Metabolism of cofactors and vitamins

NAD biosynthesis, aspartate => quinolinate => NAD (module M00115, partly present):
1. L-Aspartate => Iminoaspartate. Reaction R00481 or R07410 or R07407.
2. Iminoaspartate => Quinolinate. Reaction R04292.
3. Quinolinate => Nicotinate D-ribonucleotide. Nicotinate D-ribonucleotide + Diphosphate + CO2 <=> Quinolinate + 5-Phospho-alpha-D-ribose 1-diphosphate (R03348, EC 2.4.2.19). Catalysed by nicotinate-nucleotide pyrophosphorylase (carboxylating): nadC (ABT310_00160).
4. Nicotinate D-ribonucleotide <=> Deamino-NAD+. ATP + Nicotinate D-ribonucleotide <=> Diphosphate + Deamino-NAD+ (R03005, EC 2.7.7.18). Catalysed by nicotinate-nucleotide adenylyltransferase: nadD (ABT310_07190).
5. Deamino-NAD+ => NAD+. ATP + Deamino-NAD+ + Ammonia <=> AMP + Diphosphate + NAD+ (R00189, EC 6.3.1.5). Catalysed by NAD+ synthase: nadE (ABT310_09600).

Further reactions:
Nicotinate D-ribonucleotide => Nicotinate D-ribonucleoside. Nicotinate D-ribonucleotide + H2O <=> Nicotinate D-ribonucleoside + Orthophosphate (R03346, EC 3.1.3.5). Catalysed by 5'/3'-nucleotidase: surE (ABT310_04240).
Nicotinate D-ribonucleoside <=> Nicotinate. Nicotinate D-ribonucleoside + Orthophosphate <=> Nicotinate + alpha-D-Ribose 1-phosphate + H+ (R02295, EC 2.4.2.1). Catalysed by purine-nucleoside phosphorylase: deoD (ABT310_10790).
Nicotinamide D-ribonucleotide <=> NAD+. ATP + Nicotinamide D-ribonucleotide <=> Diphosphate + NAD+ (R00137, EC 2.7.7.18). Catalysed by nicotinate-nucleotide adenylyltransferase: nadD.
Nicotinamide D-ribonucleotide => Nicotinamide-beta-riboside. Nicotinamide D-ribonucleotide + H2O <=> Nicotinamide-beta-riboside + Orthophosphate (R02323, EC 3.1.3.5). Catalysed by 5'/3'-nucleotidase: surE.
Nicotinamide-beta-riboside <=> Nicotinamide. Nicotinamide-beta-riboside + Orthophosphate <=> Nicotinamide + alpha-D-Ribose 1-phosphate (R02294, EC 2.4.2.1). Catalysed by purine-nucleoside phosphorylase: deoD.
